# Carbon fixation pathways in prokaryotes - Paraburkholderia kururiensis
KEGG pathway phun00720
Organism: Paraburkholderia kururiensis (Prokaryotes > Bacteria > Betaproteobacteria > Paraburkholderia)
Projected from a reference pathway through KEGG orthologs, so not all of it need apply to this organism.
Only part of this genome's gene assignments is listed here.
Class: Metabolism > Energy metabolism

Carbon fixation is an important pathway for autotrophs living in various environments. Plants and cyanobacteria fix CO2 as organic compounds using solar energy mainly by the reductive pentose phosphate cycle (also called Calvin cycle, Calvin-Benson cycle, or Calvin-Benson-Bassham cycle). There are, at least, five additional carbon fixation pathways known to exist in autotrophic bacteria and archaea, which differ in reducing compounds, energy source, and oxygen sensitivity of enzymes. (i) The reductive citric acid cycle (Arnon-Buchanan cycle) is found in microaerophiles and anaerobes, such as green sulfur bacteria. In one complete turn of this cycle, four molecules of CO2 are fixed by the enzymes that are sensitive to oxygen, resulting in the production of one molecule of oxaloacetate, which is itself an intermediate of the cycle. (ii) The reductive acetyl-CoA pathway (Wood-Ljungdahl pathway) is found in strictly anaerobic bacteria and archaea (Proteobacteria, Planctomycetes, Spirochaetes, and Euryarchaeota), some of which are methane-forming. A bifunctional enzyme, carbon monoxide dehydrogenase/acetyl-CoA synthase, catalyzes the reactions from CO2 to CO and from CO2 to a methyl group, and then to generate acetyl-CoA. (iii) The 3-hydroxypropionate bicycle is found in some green non-sulphur bacteria of the family Chloroflexaceae. In one complete turn of this bicycle, three molecules of bicarbonate are converted into one molecule of pyruvate. In addition, this bicycle provides the secondary benefit of useful intermediates for biosynthesis: acetyl-CoA, glyoxylate, and succinyl-CoA. (iv) The hydroxypropionate-hydroxybutyrate cycle is found in aerobic Crenarchaeota, Acidianus, Metallosphaera, and Sulfolobales. Some of the intermediates and the carboxylation reactions are the same as in the 3-hydroxypropionate bicycle. One complete turn of this cycle generates two molecules of acetyl-CoA, one of which is reutilized in the the cycle and the other is removed for cell material biosynthesis. (v) The dicarboxylate-hydroxybutyrate cycle was named after its intermediates: succinate (a kind of dicarboxylate) and hydroxybutyrate. This cycle has been found only in Ignicoccus hospitals, a strictly anaerobic hyperthermophilic archaea. Recent genome study suggests that this cycle may exist in Desulfurococcales (to which Ignicoccus belongs) and Thermoproteales (a taxon close to the origin of archaea). The first half of the cycle, from acetyl-CoA to succinate-CoA, corresponds to the reductive citric acid cycle and the latter half of the cycle, from succinate-CoA to two molecules of acetyl-CoA, corresponds to the hydroxypropionate-hydroxybutyrate cycle.

## Reductive citrate cycle (Arnon-Buchanan cycle) (module M00173, partly present)
1) Acetyl-CoA => Pyruvate. Reaction R01196 or R10866.
2) Pyruvate => Phosphoenolpyruvate. ATP + Pyruvate + H2O <=> AMP + Phosphoenolpyruvate + Orthophosphate (R00199, EC 2.7.9.2). Catalysed by pyruvate, water dikinase: ppsA (U0042_08715), ppsA (U0042_09275).
3) Phosphoenolpyruvate => Oxaloacetate. Orthophosphate + Oxaloacetate <=> H2O + Phosphoenolpyruvate + CO2 (R00345, EC 4.1.1.31). Catalysed by phosphoenolpyruvate carboxylase: ppc (U0042_23520).
4) Oxaloacetate => (S)-Malate. Reaction R00342.
5) (S)-Malate <=> Fumarate. (S)-Malate <=> Fumarate + H2O (R01082, EC 4.2.1.2). Catalysed by fumarate hydratase, class I: U0042_13450; fumarate hydratase, class II: fumC (U0042_14175).
6) Fumarate <=> Succinate. Quinone + Succinate <=> Hydroquinone + Fumarate (R02164, EC 1.3.5.1). Catalysed by succinate dehydrogenase flavoprotein subunit: sdhA (U0042_04445); succinate dehydrogenase iron-sulfur subunit: U0042_13080; succinate dehydrogenase cytochrome b subunit: sdhC (U0042_04435); succinate dehydrogenase membrane anchor subunit: sdhD (U0042_04440).
7) Succinate => Succinyl-CoA. ATP + Succinate + CoA <=> ADP + Orthophosphate + Succinyl-CoA (R00405, EC 6.2.1.5). Catalysed by succinyl-CoA synthetase alpha subunit: sucD (U0042_06350), sucD (U0042_21635); succinyl-CoA synthetase beta subunit: sucC (U0042_06355), sucC (U0042_21630).
8) Succinyl-CoA => 2-Oxoglutarate. Reaction R01197.
9) 2-Oxoglutarate => Isocitrate. Isocitrate + NADP+ <=> 2-Oxoglutarate + CO2 + NADPH + H+ (R00267, EC 1.1.1.42). Catalysed by isocitrate dehydrogenase: icd (U0042_15695).
10) Isocitrate => cis-Aconitate. Isocitrate <=> cis-Aconitate + H2O (R01900, EC 4.2.1.3). Catalysed by aconitate hydratase 2 / 2-methylisocitrate dehydratase: acnB (U0042_05135); aconitate hydratase A / 2-methylisocitrate dehydratase: acnA (U0042_04395).
11) cis-Aconitate => Citrate. Citrate <=> cis-Aconitate + H2O (R01325, EC 4.2.1.3). Catalysed by aconitate hydratase 2 / 2-methylisocitrate dehydratase: acnB; aconitate hydratase A / 2-methylisocitrate dehydratase: acnA.
12) Citrate => (3S)-Citryl-CoA. Reaction R01322.
13) (3S)-Citryl-CoA => Oxaloacetate + Acetyl-CoA. Reaction R00354.

## Further reactions
Acetyl-CoA => Malonyl-CoA. ATP + Acetyl-CoA + HCO3- <=> ADP + Orthophosphate + Malonyl-CoA (R00742, EC 6.4.1.2). Catalysed by acetyl-CoA carboxylase carboxyl transferase subunit beta: accD (U0042_04520).
Acetoacetyl-CoA => Acetyl-CoA. 2 Acetyl-CoA <=> CoA + Acetoacetyl-CoA (R00238, EC 2.3.1.9). Catalysed by acetyl-CoA C-acetyltransferase: U0042_20455.
10-Formyltetrahydrofolate => 5,10-Methenyltetrahydrofolate. 5,10-Methenyltetrahydrofolate + H2O <=> 10-Formyltetrahydrofolate + H+ (R01655, EC 3.5.4.9). Catalysed by methylenetetrahydrofolate dehydrogenase (NADP+) / methenyltetrahydrofolate cyclohydrolase: folD (U0042_09335), folD (U0042_26070).
5,10-Methenyltetrahydrofolate => 5,10-Methylenetetrahydrofolate. 5,10-Methylenetetrahydrofolate + NADP+ <=> 5,10-Methenyltetrahydrofolate + NADPH (R01220, EC 1.5.1.5). Catalysed by methylenetetrahydrofolate dehydrogenase (NADP+) / methenyltetrahydrofolate cyclohydrolase: folD.
5,10-Methylenetetrahydrofolate => 5-Methyltetrahydrofolate. 5-Methyltetrahydrofolate + NAD+ <=> 5,10-Methylenetetrahydrofolate + NADH + H+ (R07168, EC 1.5.1.54). Catalysed by methylenetetrahydrofolate reductase (NADH): metF (U0042_18485).
